Lysine degradation in Candidatus Filomicrobium marinum
Subsystem of KBase model GCF_000981545.1, a genome-scale metabolic model of Candidatus Filomicrobium marinum. It holds 3 reactions and 3 genes.
The model file names no subsystems; reactions are grouped by the subsystem or pathway that their identifiers have in BiGG, VMH, KEGG or MetaCyc, so a group may be only a fragment of its pathway.

- 2-Oxo-6-aminocaproate → H2O + H+ + delta1-Piperideine-2-carboxylate in the cytosol. 6-Amino-2-oxohexanoate cyclation, no gene assigned.
- L-Lysine ⇌ L-beta-Lysine in the cytosol. L-Lysine 2,3-aminomutase (EC 5.4.3.2), encoded by YBN1229_RS14925 and YBN1229_RS08450.
- NADH + H+ + Crotonyl-CoA → NAD + Butyryl-CoA in the cytosol. Butanoyl-CoA:(acceptor) 2,3-oxidoreductase (EC 1.3.1.44, 1.3.8.1), encoded by YBN1229_RS13880.